One subsystem of EMBL GEMs Hoyosella subflava DQS3 9A1, a genome-scale metabolic model of Hoyosella subflava DQS3 9A1: 6 reactions and 5 genes.
The model file names no subsystems; reactions are grouped by the subsystem or pathway that their identifiers have in BiGG, VMH, KEGG or MetaCyc, so a group may be only a fragment of its pathway.

1. Vanillateoxygen oxidoreductase  demethylating, EC 1.14.13.82
   H+ + NADH + O2 + Vanillate => Formaldehyde + H2O + NAD+ + 3,4-Dihydroxybenzoate  (cytosol)
   Genes: WP_013807057.1 and WP_013807189.1

2. Protocatechuate 3 4 dioxygenase, EC 1.13.11.3
   O2 + 3,4-Dihydroxybenzoate => 2 H+ + Cis,cis-Butadiene-1,2,4-tricarboxylate  (cytosol)

3. MUCCY kt, EC 5.5.1.2
   H+ + Cis,cis-Butadiene-1,2,4-tricarboxylate => 4-Carboxymuconolactone  (cytosol)

4. 4CMLCL kt, EC 4.1.1.44
   H+ + 4-Carboxymuconolactone => CO2 + 5-Oxo-4,5-dihydrofuran-2-acetate  (cytosol)
   Genes: WP_013804882.1

5. 3-oxoadipate enol-lactone hydrolase, EC 3.1.1.24
   H2O + 5-Oxo-4,5-dihydrofuran-2-acetate => H+ + 3-Oxoadipate  (cytosol)
   Genes: WP_013808465.1 or WP_085930623.1

6. 3-oxoadipate CoA-transferase, EC 2.8.3.6
   Succinyl-CoA + 3-Oxoadipate => 3-Oxoadipyl-CoA + Succinate  (cytosol)

Subsystem: Aromatic Compounds Degradation, B Ketoadipate pathway